Lipoprotein biosynthesis (signal peptide cleavage) in Secundilactobacillus odoratitofui DSM 19909 = JCM 15043

Class: Protein modification. Proteins placed by automatic annotation (unreviewed entries).

Other members. Genes: lspA (FD04_GL001033, A0A0R1LRF7)
